Pyridoxal 5'-phosphate biosynthesis in Solirubrobacter pauli

Class: Cofactor biosynthesis. Proteins placed by automatic annotation (unreviewed entries).

Member: pyridoxal 5'-phosphate synthase (glutamine hydrolyzing) (EC 4.3.3.6). Genes: pdxS (C8N24_5624, A0A660L3U1)
  aldehydo-D-ribose 5-phosphate + D-glyceraldehyde 3-phosphate + L-glutamine = pyridoxal 5'-phosphate + L-glutamate + phosphate + 3 H2O + H(+) [RHEA:31507]
Member: pyridoxal 5'-phosphate synthase (glutamine hydrolyzing) (EC 4.3.3.6); glutaminase (EC 3.5.1.2). Genes: pdxT (C8N24_5623, A0A660L2E4)
  aldehydo-D-ribose 5-phosphate + D-glyceraldehyde 3-phosphate + L-glutamine = pyridoxal 5'-phosphate + L-glutamate + phosphate + 3 H2O + H(+) [RHEA:31507]
  L-glutamine + H2O = L-glutamate + NH4(+) [RHEA:15889]
